Clusters of the STRING functional association network
Organism: Trifolium pratense
Each line gives the genes, then the name.

L195_g058871, L195_g027967, L195_g032392, L195_g034393, L195_g034578, L195_g034595, L195_g036046, L195_g038352, L195_g041319, L195_g017330, L195_g022407, L195_g022491, L195_g022526, L195_g025606, L195_g026820, L195_g003586, L195_g004476, L195_g006365, L195_g008834, L195_g008835, L195_g011650, L195_g014047 -> Mixed, incl. VIT family, and Wyosine base formation
L195_g058871, L195_g027967, L195_g034393, L195_g034578, L195_g034595, L195_g036046, L195_g041319, L195_g017330, L195_g022407, L195_g022491, L195_g022526, L195_g025606, L195_g026820, L195_g008834, L195_g008835, L195_g011650, L195_g014047 -> VIT family, and Wyosine base formation
L195_g034578, L195_g034595, L195_g041319, L195_g022407, L195_g022526, L195_g025606, L195_g026820, L195_g008834, L195_g008835, L195_g011650 -> VIT family, and Iron import into the mitochondrion
L195_g034578, L195_g025606, L195_g026820, L195_g008834, L195_g008835 -> Iron import into the mitochondrion, and VIT family
L195_g058871, L195_g036046, L195_g017330, L195_g022491, L195_g014047 -> Wyosine base formation, and Protein-L-isoaspartate(D-aspartate) O-methyltransferase
L195_g050983, L195_g055699, L195_g031277, L195_g032127, L195_g004858, L195_g034944, L195_g041657, L195_g044033, L195_g044856, L195_g044976, L195_g015556, L195_g016672, L195_g017944, L195_g019058, L195_g020089, L195_g025017, L195_g026245, L195_g002081, L195_g003592, L195_g004697, L195_g005187, L195_g006473, L195_g007607, L195_g009964, L195_g012373 -> Mixed, incl. Phosphate bond hydrolysis by NUDT proteins, and Thioredoxin-like fold
L195_g050983, L195_g055699, L195_g044856, L195_g044976, L195_g016672, L195_g025017, L195_g002081, L195_g005187, L195_g006473, L195_g009964, L195_g012373 -> Phosphate bond hydrolysis by NUDT proteins, and Peptidase family M49
L195_g016672, L195_g002081, L195_g005187, L195_g006473, L195_g009964 -> Peptidase family M49, and Response to ammonium ion
L195_g031277, L195_g032127, L195_g034944, L195_g041657, L195_g015556, L195_g017944, L195_g019058, L195_g020089, L195_g026245, L195_g004697, L195_g007607 -> Mixed, incl. TryX and NRX, thioredoxin domain, and Thioredoxin-like
L195_g034944, L195_g015556, L195_g017944, L195_g019058, L195_g007607 -> C1 domain, and Glutaredoxin active site
L195_g050061, L195_g051444, L195_g051445, L195_g027913, L195_g032150, L195_g033090, L195_g018519, L195_g040150, L195_g043945, L195_g045911, L195_g047430, L195_g015750, L195_g022847, L195_g006661, L195_g000653, L195_g001894, L195_g007336, L195_g012444, L195_g014828 -> Mixed, incl. Potato inhibitor I family, and Serine protease inhibitor
L195_g027913, L195_g032150, L195_g040150, L195_g043945, L195_g045911, L195_g047430, L195_g015750, L195_g022847, L195_g006661, L195_g007336, L195_g012444, L195_g014828 -> Mixed, incl. Potato inhibitor I family, and Major pollen allergen Lol pI
L195_g027913, L195_g032150, L195_g045911, L195_g015750, L195_g022847, L195_g012444 -> Potato inhibitor I family, and Major pollen allergen Lol pI
L195_g037516, L195_g045200, L195_g045045, L195_g016711, L195_g000159, L195_g012484 -> Hsp90 protein binding, and SH3 domain
L195_g049481, L195_g060013, L195_g060733, L195_g052870, L195_g053263, L195_g055798, L195_g057179, L195_g027513, L195_g028707, L195_g030878, L195_g031497, L195_g032210, L195_g033762, L195_g035400, L195_g035729, L195_g035995, L195_g036118, L195_g036485, L195_g038106, L195_g042016, L195_g042025, L195_g042157, L195_g042345, L195_g042835, L195_g043610, L195_g047508, L195_g047824, L195_g015532, L195_g016245, L195_g016683, L195_g017475, L195_g018306, L195_g020730, L195_g023146, L195_g023424, L195_g025580, L195_g025719, L195_g007936, L195_g000826, L195_g002472, L195_g003091, L195_g003303, L195_g005897, L195_g006226, L195_g006862, L195_g007686, L195_g010624, L195_g010798, L195_g012308, L195_g013742, L195_g014481 -> Mixed, incl. Peptidase C1A, and Galactose oxidase, central domain
L195_g049481, L195_g060013, L195_g060733, L195_g052870, L195_g053263, L195_g057179, L195_g027513, L195_g028707, L195_g030878, L195_g031497, L195_g032210, L195_g033762, L195_g035400, L195_g035729, L195_g035995, L195_g036118, L195_g036485, L195_g038106, L195_g042016, L195_g042025, L195_g042157, L195_g042345, L195_g042835, L195_g043610, L195_g047508, L195_g047824, L195_g015532, L195_g016245, L195_g016683, L195_g017475, L195_g018306, L195_g020730, L195_g023146, L195_g023424, L195_g025580, L195_g025719, L195_g000826, L195_g002472, L195_g003303, L195_g006226, L195_g006862, L195_g010624, L195_g010798, L195_g012308, L195_g013742, L195_g014481 -> Mixed, incl. Peptidase C1A, and Cyclophilin type peptidyl-prolyl cis-trans isomerase/CLD
L195_g049481, L195_g060733, L195_g052870, L195_g053263, L195_g057179, L195_g027513, L195_g028707, L195_g030878, L195_g031497, L195_g032210, L195_g033762, L195_g035400, L195_g035729, L195_g035995, L195_g036118, L195_g036485, L195_g038106, L195_g042016, L195_g042025, L195_g042157, L195_g042345, L195_g042835, L195_g043610, L195_g047508, L195_g047824, L195_g015532, L195_g016245, L195_g016683, L195_g017475, L195_g020730, L195_g023146, L195_g025580, L195_g025719, L195_g000826, L195_g002472, L195_g003303, L195_g006226, L195_g006862, L195_g010798, L195_g012308, L195_g014481 -> Mixed, incl. Peptidase C1A, and ADP/ATP carrier protein, eukaryotic type
L195_g049481, L195_g060733, L195_g052870, L195_g057179, L195_g027513, L195_g028707, L195_g030878, L195_g031497, L195_g032210, L195_g033762, L195_g035400, L195_g035729, L195_g035995, L195_g036118, L195_g036485, L195_g038106, L195_g042016, L195_g042025, L195_g042157, L195_g042345, L195_g042835, L195_g043610, L195_g047824, L195_g015532, L195_g016245, L195_g016683, L195_g020730, L195_g023146, L195_g025719, L195_g000826, L195_g002472, L195_g003303, L195_g006226, L195_g006862, L195_g010798, L195_g014481 -> Peptidase C1A, and ADP/ATP carrier protein, eukaryotic type
L195_g049481, L195_g052870, L195_g057179, L195_g027513, L195_g028707, L195_g031497, L195_g032210, L195_g033762, L195_g035400, L195_g035729, L195_g036118, L195_g036485, L195_g042016, L195_g042025, L195_g042157, L195_g042345, L195_g042835, L195_g043610, L195_g047824, L195_g015532, L195_g016245, L195_g016683, L195_g020730, L195_g023146, L195_g025719, L195_g000826, L195_g002472, L195_g006226, L195_g006862, L195_g010798, L195_g014481 -> Peptidase C1A, and ADP/ATP carrier protein, eukaryotic type
L195_g049481, L195_g052870, L195_g057179, L195_g027513, L195_g028707, L195_g031497, L195_g032210, L195_g033762, L195_g035400, L195_g035729, L195_g036485, L195_g042016, L195_g042025, L195_g042157, L195_g042345, L195_g042835, L195_g043610, L195_g047824, L195_g015532, L195_g016245, L195_g020730, L195_g023146, L195_g025719, L195_g000826, L195_g002472, L195_g014481 -> Peptidase C1A, and Casein Kinase 2, subunit alpha
L195_g049481, L195_g052870, L195_g027513, L195_g031497, L195_g032210, L195_g033762, L195_g035400, L195_g035729, L195_g036485, L195_g042016, L195_g042025, L195_g042157, L195_g042345, L195_g042835, L195_g043610, L195_g015532, L195_g023146, L195_g025719, L195_g000826, L195_g002472, L195_g014481 -> Peptidase C1A
L195_g052870, L195_g032210, L195_g033762, L195_g035400, L195_g035729, L195_g036485, L195_g042016, L195_g042025, L195_g042157, L195_g042345, L195_g042835, L195_g043610, L195_g015532, L195_g025719, L195_g000826, L195_g014481 -> Peptidase C1A
L195_g052870, L195_g035729, L195_g036485, L195_g042016, L195_g042025, L195_g042157, L195_g042345, L195_g043610, L195_g015532, L195_g025719, L195_g000826 -> Papain family cysteine protease, and YggU-like superfamily
L195_g042025, L195_g042157, L195_g042345, L195_g043610, L195_g015532, L195_g025719 -> YggU-like superfamily, and Papain family cysteine protease
L195_g054384, L195_g034976, L195_g038134, L195_g039275, L195_g016277, DnaJ, L195_g002105, L195_g002817, DnaJ-2, L195_g007919 -> Domain of unknown function (DUF1977), and DnaJ homolog subfamily A member 1/2-like
L195_g061873, L195_g028161, L195_g034706, L195_g039986, L195_g041286, L195_g018700, L195_g018924, L195_g020877, L195_g023412, L195_g004175, L195_g008922 -> Papain family cysteine protease, and Papain family cysteine protease
L195_g028161, L195_g034706, L195_g039986, L195_g020877, L195_g023412, L195_g004175 -> Cysteine peptidase, histidine active site
L195_g061873, L195_g041286, L195_g018700, L195_g018924, L195_g008922 -> Programmed cell death involved in cell development, and Peptidase C1A
L195_g054384, DnaJ, L195_g002105, L195_g002817, L195_g007919 -> Domain of unknown function (DUF1977), and DnaJ homolog subfamily A member 1/2-like
L195_g032961, L195_g043546, L195_g015268, L195_g021751, L195_g026370, L195_g000482 -> Peptidase C13 family, and Phytepsin
L195_g027468, L195_g035163, L195_g020897, L195_g022538, L195_g001772, L195_g008721, L195_g010763 -> Mixed, incl. Aspartyl protease, and LSD1 zinc finger
L195_g050617, L195_g042174, L195_g045738, L195_g047104, L195_g026334 -> Saposin-like type B, region 1, and LURP-one-related
L195_g033231, L195_g035765, L195_g039010, L195_g020075, L195_g016334, L195_g025398, L195_g001365, neurolysin, L195_g004341, L195_g007141, L195_g012055, conglutin -> Mixed, incl. Saposin-like, and CND41-like
L195_g035765, L195_g016334, L195_g025398, L195_g004341, L195_g012055, conglutin -> Mixed, incl. Phytepsin, and CND41-like
L195_g056427, L195_g020123, L195_g023426, L195_g023859, L195_g001977 -> Mixed, incl. 4Fe-4S single cluster domain of Ferredoxin I, and Hsp70 protein binding
L195_g033231, L195_g039010, L195_g020075, L195_g001365, neurolysin, L195_g007141 -> Mixed, incl. Saposin-like, and Neurolysin/Thimet oligopeptidase, domain 2
L195_g035766, L195_g037688, L195_g037840, L195_g047090, L195_g004987, L195_g011246, L195_g012048 -> Mixed, incl. Cysteine peptidase, cysteine active site
L195_g049289, L195_g051308, L195_g052491, L195_g053246, L195_g053594, L195_g054655, L195_g054895, L195_g055001, L195_g055453, L195_g057513, L195_g027150, L195_g027245, L195_g027982, L195_g029085, L195_g031183, L195_g031786, L195_g032441, L195_g031453, L195_g033567, L195_g036857, L195_g037445, L195_g037887, L195_g039112, L195_g040867, L195_g041874, L195_g042886, L195_g043487, L195_g043554, L195_g043695, L195_g043756, L195_g044982, L195_g045651, L195_g046043, L195_g046044, L195_g046187, L195_g046589, L195_g046918, L195_g015685, L195_g016662, L195_g017196, L195_g017530, L195_g017702, L195_g018234, L195_g018830, L195_g019108, L195_g020242, L195_g021239, L195_g022521, L195_g022654, L195_g024046, L195_g024922, L195_g002238, L195_g005407, L195_g005700, L195_g010177, L195_g010345, L195_g010802, L195_g011002, L195_g011529 -> Serine carboxypeptidase
L195_g049289, L195_g051308, L195_g052491, L195_g053246, L195_g053594, L195_g054655, L195_g054895, L195_g055001, L195_g055453, L195_g057513, L195_g027150, L195_g027982, L195_g031786, L195_g033567, L195_g036857, L195_g037445, L195_g039112, L195_g040867, L195_g041874, L195_g042886, L195_g043487, L195_g043554, L195_g043695, L195_g043756, L195_g044982, L195_g045651, L195_g046043, L195_g046187, L195_g046589, L195_g046918, L195_g015685, L195_g017196, L195_g017530, L195_g017702, L195_g018830, L195_g020242, L195_g021239, L195_g022521, L195_g022654, L195_g024046, L195_g024922, L195_g002238, L195_g010177, L195_g010345, L195_g011002 -> Serine carboxypeptidase, and Glycosyl hydrolases family 35
L195_g049289, L195_g051308, L195_g053246, L195_g053594, L195_g054655, L195_g057513, L195_g027150, L195_g027982, L195_g031786, L195_g036857, L195_g037445, L195_g040867, L195_g041874, L195_g043487, L195_g043554, L195_g043756, L195_g045651, L195_g046043, L195_g046187, L195_g046918, L195_g015685, L195_g017530, L195_g017702, L195_g018830, L195_g021239, L195_g022654, L195_g024046, L195_g024922, L195_g002238, L195_g010345 -> Serine carboxypeptidase
